MapMan bin: RNA processing > RNA 5'-end capping > CBP80-CBP20 mRNA Cap-Binding complex (CBC) > component CBP20
Species: Cenchrus purpureus
Database: MapMan bin assignment (PLAZA 5.0)
Identifier: 16.1.3.2
Parent bin: RNA processing > RNA 5'-end capping > CBP80-CBP20 mRNA Cap-Binding complex (CBC)

Genes assigned to this bin (1):
- GWHGAORA059793
